# adrenoleukodystrophy pathway

Organism: Sus scrofa
Source: Rat Genome Database Pathway Ontology annotations
Evidence codes: ISO sequence orthology

An X-linked disorder resulting from disturbances in the metabolism of very long chain fatty acids due to defects in the ABCD1 gene.

Genes annotated directly: ISO from SMPDB (10):
- PEX11G (peroxisomal biogenesis factor 11 gamma)
- CROT (carnitine O-octanoyltransferase)
- SLC25A20 (solute carrier family 25 member 20)
- CRAT (carnitine O-acetyltransferase)
- PEX14 (peroxisomal biogenesis factor 14)
- ABCD2 (ATP binding cassette subfamily D member 2)
- ABCD1 (ATP binding cassette subfamily D member 1)
- PEX13 (peroxisomal biogenesis factor 13)
- ACSL1 (acyl-CoA synthetase long chain family member 1)
- CPT2 (carnitine palmitoyltransferase 2)

Identifier: PW:0002505
Parent terms: is a inborn error of brain metabolic pathway; is a X-linked intellectual disability pathway; is a adrenal gland disease pathway
